One subsystem of Gut microbiome atlas model msp_1123, a genome-scale metabolic model of unclassified Lachnospiraceae (metagenomic species pangenome msp_1123): 7 reactions.
The model file names no subsystems; reactions are grouped by the subsystem or pathway that their identifiers have in BiGG, VMH, KEGG or MetaCyc, so a group may be only a fragment of its pathway.

1. Isocitrate:NADP+ oxidoreductase (decarboxylating), EC 1.1.1.42
   NADP + Isocitrate => NADPH + CO2 + 2-Oxoglutarate  (cytosol)

2. glutathione hydralase (periplasmic), EC 2.3.2.2, 3.4.11.4
   H2O + GSH <=> L-Glutamate + Cys-Gly  (cytosol)

3. membrane alanyl aminopeptidase, EC 3.4.11.2, 3.4.11.1, 3.4.11.23, 3.4.13.3
   H2O + Cys-Gly <=> Glycine + L-Cysteine  (cytosol)

4. (5-L-Glutamyl)-L-amino-acid 5-glutamyltransferase (cyclizing), EC 2.3.2.4
   gamma-Glutamylcysteine => L-Cysteine + 5-Oxoproline  (cytosol)

5. (5-L-Glutamyl)-L-amino-acid 5-glutamyltransferase (cyclizing), EC 2.3.2.4
   (5-L-Glutamyl)-L-amino acid => 5-Oxoproline + L-Amino acid  (cytosol)

6. 2'-deoxyribonucleoside-diphosphate:tryparedoxin-disulfide, EC 1.17.4.1
   H2O + 2'-Deoxyribonucleoside diphosphate + Tryparedoxin disulfide => 2 H+ + Ribonucleoside diphosphate + Tryparedoxin  (cytosol)

7. 2'-deoxyribonucleoside-diphosphate:trypanothione-disulfide, EC 1.17.4.1
   TSH + Ribonucleoside diphosphate => H2O + TSST + 2'-Deoxyribonucleoside diphosphate  (cytosol)

Subsystem: Glutathione metabolism